Disease: Dent disease 1
Species: Mus musculus
Database: Rat Genome Database disease ontology annotations
Description: A Dent disease that is characterized by manifestations of complex proximal tubule dysfunction with low-molecular-weight proteinuria, hypercalciuria, nephrolithiasis, nephrocalcinosis, and progressive renal failure and that has material basis in mutation in the CLCN5 gene on chromosome Xp11. Extra-renal involvement is absent.
Identifier: DOID:0081453
Synonyms: DENT1; DENT DISEASE TYPE 1; Hypercalciuric Urolithiasis, X-Linked; Nephrolithiasis 2; Nephrolithiasis, hypercalciuria, x-linked; Nephrolithiasis, Hypercalciuric, X-Linked
Parent terms: is a Dent disease
Evidence codes: ISO sequence orthology

Genes annotated directly (1):
- Clcn5 (chloride channel, voltage-sensitive 5): ISO from CTD; ISO from OMIM; ISO from ClinVar PMID:19546591
